LPERR09G03210 targets
Leersia perrieri, PlantRegMap

Method: promoter scan with the factor's binding motif, no further support

Genes with the motif in their promoter (235):
LPERR04G24810 LPERR07G15090 LPERR06G22280 LPERR07G01160 LPERR02G30460 LPERR06G00420 LPERR04G24400 LPERR03G08770 LPERR01G35290 LPERR11G19410 LPERR02G16770 LPERR02G01500 LPERR10G06730 LPERR11G15230 LPERR06G00340 LPERR10G03880 LPERR03G00460 LPERR02G11590 LPERR05G17690 LPERR07G00660 LPERR08G01460 LPERR10G08940 LPERR06G23730 LPERR08G18500 LPERR11G02620
LPERR08G04520 LPERR02G15710 LPERR04G07650 LPERR10G05850 LPERR02G02050 LPERR05G20580 LPERR07G14660 LPERR07G23260 LPERR02G09050 LPERR12G08760 LPERR11G20270 LPERR05G02590 LPERR04G02870 LPERR03G28170 LPERR02G10660 LPERR05G18060 LPERR02G14050 LPERR04G11360 LPERR07G13100 LPERR01G19970 LPERR02G23520 LPERR03G02210 LPERR01G19230 LPERR05G18950 LPERR09G06900
LPERR01G00550 LPERR11G11900 LPERR08G01120 LPERR06G07270 LPERR04G01210 LPERR06G20640 LPERR12G01200 LPERR01G22760 LPERR10G14970 LPERR07G05770 LPERR01G10350 LPERR02G07290 LPERR09G08360 LPERR11G07370 LPERR05G06090 LPERR01G31430 LPERR03G31360 LPERR03G21730 LPERR01G06770 LPERR11G15200 LPERR05G13960 LPERR08G03050 LPERR02G17540 LPERR06G23720 LPERR04G04890
EPlLPEG00000001234 LPERR08G04040 LPERR05G16140 LPERR02G30400 LPERR12G05370 LPERR07G05640 LPERR11G10530 LPERR08G13880 LPERR06G00310 LPERR11G19910 LPERR04G17610 LPERR01G34080 LPERR01G23420 LPERR12G11290 LPERR06G17240 LPERR01G37560 LPERR07G17660 LPERR05G01040 LPERR11G05750 LPERR05G18000 LPERR12G07160 LPERR05G18840 LPERR07G10330 LPERR11G19880 LPERR01G33680
LPERR12G02520 LPERR08G09550 LPERR11G15600 LPERR02G29960 LPERR10G12820 LPERR04G00910 LPERR10G15460 LPERR01G27400 LPERR05G11690 EPlLPEG00000000335 LPERR06G11840 LPERR09G10420 LPERR05G21260 LPERR02G24820 LPERR11G16310 LPERR02G04330 LPERR11G01090 LPERR11G09830 LPERR07G23450 LPERR02G05280 LPERR06G23800 LPERR02G25670 LPERR03G20460 LPERR11G19740 LPERR03G17080
LPERR11G20020 LPERR03G06190 LPERR10G07930 LPERR03G26730 LPERR09G11870 LPERR06G20630 LPERR06G03990 LPERR06G00410 LPERR05G11680 LPERR10G14980 LPERR01G04550 LPERR02G02030 EPlLPEG00000001102 LPERR09G06590 LPERR02G13730 LPERR02G05220 LPERR08G10200 LPERR09G05100 LPERR02G20650 EPlLPEG00000001193 EPlLPEG00000000289 EPlLPEG00000001209 LPERR08G19180 LPERR01G15800 LPERR09G07570
LPERR07G06620 LPERR12G13050 LPERR07G11280 LPERR11G19080 LPERR01G19650 LPERR02G06230 LPERR07G09020 LPERR02G07510 LPERR11G10510 LPERR05G04410 LPERR02G01510 LPERR10G10160 LPERR12G05440 LPERR11G14340 LPERR04G07580 LPERR01G04890 LPERR08G05880 LPERR07G00640 LPERR02G29820 LPERR08G18510 LPERR02G20170 LPERR03G10150 LPERR05G02020 LPERR06G17580 LPERR09G06530
LPERR03G23080 LPERR11G00350 LPERR07G10440 LPERR01G31120 LPERR09G06000 LPERR04G00600 LPERR01G18190 LPERR07G22830 LPERR04G02320 LPERR05G06080 LPERR09G05830 LPERR08G02000 LPERR10G05870 LPERR05G23130 LPERR03G18920 LPERR05G03160 LPERR04G04500 LPERR01G13160 LPERR12G15540 LPERR01G10230 LPERR07G08850 EPlLPEG00000001726 LPERR11G11700 LPERR05G07680 LPERR03G22380
LPERR06G18780 LPERR01G07060 LPERR06G18790 LPERR04G17360 LPERR11G08000 LPERR12G00800 LPERR10G00560 LPERR03G28810 LPERR10G11850 LPERR01G10920 EPlLPEG00000001240 LPERR03G35530 LPERR07G05220 LPERR03G09150 LPERR04G02640 LPERR06G20890 LPERR06G07260 LPERR02G04560 LPERR06G02060 LPERR09G16060 LPERR08G02170 LPERR10G04750 LPERR12G05340 LPERR02G15610 LPERR08G14920
LPERR01G39010 LPERR06G07100 LPERR07G22800 LPERR02G09350 LPERR11G07270 EPlLPEG00000001589 LPERR05G16370 LPERR03G24390 LPERR07G10690 LPERR07G09940
